Biotin biosynthesis in Moritella viscosa

Genome GCA_000953735.1 (Gammaproteobacteria); 7 of 8 orthologous groups present.

- UbiE, Ubiquinone/menaquinone biosynthesis C-methylase UbiE/MenG (COG2226): MVIS_0025 (CED58067.1, 251 aa), MVIS_0662 (CED58691.1, 227 aa), MVIS_0899 (CED58911.1, 210 aa), MVIS_1282 (CED59277.1, 277 aa), MVIS_1690 (CED59664.1, 266 aa), MVIS_1927 (CED59893.1, 262 aa), MVIS_2586 (CED60524.1, 214 aa)
- CypX, Cytochrome P450 (COG2124; EC 1.14.14.46): MVIS_3494 (CED61400.1, 479 aa)
- BioF, 7-keto-8-aminopelargonate synthetase (COG0156; EC 2.3.1.47): MVIS_1627 (CED59602.1, 396 aa), MVIS_1926 (CED59892.1, 382 aa)
- BioA, Adenosylmethionine-8-amino-7-oxononanoate aminotransferase (COG0161; EC 2.6.1.62): MVIS_1924 (CED59890.1, 432 aa)
- BioD, Dethiobiotin synthetase (COG0132; EC 6.3.3.3): MVIS_1928 (CED59894.1, 232 aa)
- BioB, Biotin synthase (COG0502; EC 2.8.1.6): MVIS_1925 (CED59891.1, 360 aa)
- BirA2, Biotin-protein ligase (COG0340; EC 6.3.4.15): MVIS_0212 (CED58247.1, 319 aa)
Not found in this genome: BioW (COG1424)
